Organism: Bos grunniens. Proteins placed by automatic annotation (unreviewed entries).

Sub-pathway: malonyl-CoA from acetyl-CoA
Step 1 of 1: acetyl-CoA carboxylase (EC 6.4.1.2). Genes: ACACA (A0A8B9XQ72), ACACB (A0A8B9YWI0)
  hydrogencarbonate + acetyl-CoA + ATP = malonyl-CoA + ADP + phosphate + H(+) [RHEA:11308]

Pathway: malonyl-CoA biosynthesis (lipid metabolism) in Bos grunniens.
